Organism: Mariniplasma anaerobium. Proteins placed by automatic annotation (unreviewed entries).

Member: tRNA uracil 4-sulfurtransferase (EC 2.8.1.4). Genes: thiI (MPAN_014550, A0A7U9XVI5)
  [ThiI sulfur-carrier protein]-S-sulfanyl-L-cysteine + a uridine in tRNA + 2 reduced [2Fe-2S]-[ferredoxin] + ATP + H(+) = [ThiI sulfur-carrier protein]-L-cysteine + a 4-thiouridine in tRNA + 2 oxidized [2Fe-2S]-[ferredoxin] + AMP + diphosphate [RHEA:24176]
  [ThiS sulfur-carrier protein]-C-terminal Gly-Gly-AMP + S-sulfanyl-L-cysteinyl-[cysteine desulfurase] + AH2 = [ThiS sulfur-carrier protein]-C-terminal-Gly-aminoethanethioate + L-cysteinyl-[cysteine desulfurase] + A + AMP + 2 H(+) [RHEA:43340]

Pathway: thiamine diphosphate biosynthesis (cofactor biosynthesis) in Mariniplasma anaerobium.
